# Hippo signaling pathway - multiple species - Teleopsis dalmanni (Malaysian stalk-eyed fly)
KEGG pathway tda04392
Organism: Teleopsis dalmanni (Malaysian stalk-eyed fly) (Eukaryotes > Animals > Insects > Diptera)
Derived from the reference map by orthology, which does not show that the pathway is active here.
Class: Environmental Information Processing > Signal transduction

Interactions and regulation (reference wiring, genes placed by orthology)
Key: -> activation, -| inhibition, => induced expression, =| repressed expression, --- binding, -+- dissociation, ..> indirect effect, -/- lost interaction, ... state change.
ds -> the complex of 119676669 [WWC1]/119679836 [WWC1] + Mer (indirect effect)
ft -> the complex of 119676669 [WWC1]/119679836 [WWC1] + Mer (indirect effect)
dco group (dco, 119662442 [CSNK1E], 119672442 [CSNK1E], 119674044 [CSNK1E], 119674065 [CSNK1E], 119674332 [CSNK1E], 119674369 [CSNK1E], 119680594 [CSNK1E], 119688090 [CSNK1E], 119689066 [CSNK1E], 119690265 [CSNK1E]) -> the complex of 119676669 [WWC1]/119679836 [WWC1] + Mer (indirect effect)
119676669 [WWC1]/119679836 [WWC1] -> the complex of 119665367 [SAV1]/119685369 [SAV1]/119685370 [SAV1] + hpo (indirect effect)
Rassf -| hpo
hpo -> wts/119676407 [LATS1_2]/119676408 [LATS1_2] (phosphorylation)
wts/119676407 [LATS1_2]/119676408 [LATS1_2] -| 119681795 [YAP1]/119682373 [YAP1] (phosphorylation)
jub -| 119665367 [SAV1]/119685369 [SAV1]/119685370 [SAV1]; wts/119676407 [LATS1_2]/119676408 [LATS1_2]
119681795 [YAP1]/119682373 [YAP1] --- scalloped/119667217 [TEAD]
ds -> the complex of 119676669 [WWC1]/119679836 [WWC1] + Mer + ex (indirect effect)
ft -> the complex of 119676669 [WWC1]/119679836 [WWC1] + Mer + ex (indirect effect)
dco group -> the complex of 119676669 [WWC1]/119679836 [WWC1] + Mer + ex (indirect effect)
119676669 [WWC1]/119679836 [WWC1] -> the complex of 119665367 [SAV1]/119685369 [SAV1]/119685370 [SAV1] + hpo (indirect effect)
wts/119676407 [LATS1_2]/119676408 [LATS1_2] -| 119681795 [YAP1]/119682373 [YAP1]
Pak group (Pak, 119663091 [PAK1], 119675420 [PAK1], 119682734 [PAK1], 119682735 [PAK1]) -> scalloped/119667217 [TEAD] (indirect effect)

Genes
ds (119688241): protein dachsous [K16507]
ft (119687532): cadherin-related tumor suppressor [K16669]
119662442: casein kinase I-like [K08960; EC 2.7.11.1]
119672442: casein kinase I-like [K08960; EC 2.7.11.1]
119674044: casein kinase I-like [K08960; EC 2.7.11.1]
119674065: casein kinase I-like [K08960; EC 2.7.11.1]
119674332: casein kinase I-like [K08960; EC 2.7.11.1]
119674369: casein kinase I-like [K08960; EC 2.7.11.1]
dco (119679574): discs overgrown protein kinase [K08960; EC 2.7.11.1]
119680594: discs overgrown protein kinase-like [K08960; EC 2.7.11.1]
119688090: casein kinase I-like [K08960; EC 2.7.11.1]
119689066: casein kinase I-like [K08960; EC 2.7.11.1]
119690265: casein kinase I-like [K08960; EC 2.7.11.1]
Mer (119667780): moesin/ezrin/radixin homolog 2 [K16684]
119676669: protein kibra-like [K16685]
119679836: protein kibra-like [K16685]
hpo (119677319): serine/threonine-protein kinase hippo [K04412]
119665367: scaffold protein salvador-like [K16686]
119685369: scaffold protein salvador-like [K16686]
119685370: scaffold protein salvador-like [K16686]
119676407: serine/threonine-protein kinase Warts-like [K08791; EC 2.7.11.1]
119676408: serine/threonine-protein kinase Warts-like [K08791; EC 2.7.11.1]
wts (119680112): serine/threonine-protein kinase Warts [K08791; EC 2.7.11.1]
jub (119671991): LIM domain-containing protein jub isoform X1 [K16682]
119681795: transcriptional coactivator yorkie-like isoform X1 [K16687]
119682373: transcriptional coactivator yorkie-like isoform X1 [K16687]
119667217: protein scalloped-like [K09448]
scalloped (119671807): protein scalloped isoform X1 [K09448]
ex (119687236): protein expanded [K16683]
Rassf (119679679): serine-rich adhesin for platelets [K09851]
119667048: casein kinase I-like [K02218; EC 2.7.11.1]
119689190: casein kinase I-like isoform X1 [K02218; EC 2.7.11.1]
119663091: serine/threonine-protein kinase PAK 3-like [K04409; EC 2.7.11.1]
119675420: serine/threonine-protein kinase PAK 3-like [K04409; EC 2.7.11.1]
Pak (119682519): serine/threonine-protein kinase PAK 3 [K04409; EC 2.7.11.1]
119682734: serine/threonine-protein kinase PAK 3-like [K04409; EC 2.7.11.1]
119682735: serine/threonine-protein kinase PAK 3-like [K04409; EC 2.7.11.1]
